67827.25 (emmamglass/ProbioticsAndWomensHealth): Glyoxylate and dicarboxylate metabolism
Organism: Citrobacter werkmanii
19 reactions and 45 genes.
The model file names no subsystems; reactions are grouped by the subsystem or pathway that their identifiers have in BiGG, VMH, KEGG or MetaCyc, so a group may be only a fragment of its pathway.
The model names genes by KEGG entries, such as cfd:CFNIH1_16560. These are probably homologs, not this organism's own genes.

reaction | equation | compartment | EC | gene rule | PMID
CAT | 2 H2O2 -> 2 H2O + O2 | cytosol | 1.11.1.21, 1.11.1.6 | cfd:CFNIH1_16560 | -
(R)-Glycerate:NADP+ oxidoreductase | Glycerate + NADP <-> Tartronate semialdehyde + NADPH + H+ | cytosol | 1.1.1.60 | cfd:CFNIH1_02855 or cfd:CFNIH1_12690 | -
2-Hydroxy-3-Oxopropionate Reductase | NAD + Glycerate <-> NADH + H+ + Tartronate semialdehyde | cytosol | 1.1.1.60 | cfd:CFNIH1_02855 or cfd:CFNIH1_12690 | -
Glyoxylate Carboxy-Lyase (Dimerizing; Tartronate-Semialdehyde-Forming) | 2 Glyoxalate + H+ <-> Tartronate semialdehyde + CO2 | cytosol | 4.1.1.47 | cie:AN232_23750 | -
Hydroxypyruvate Aldose-Ketose-Isomerase | Hydroxypyruvate <-> Tartronate semialdehyde | cytosol | 5.3.1.22 | myn:MyAD_09055 or cie:AN232_23745 | -
Phosphoglycolate Phosphatase, Glyoxysomal | 2-Phosphoglycolate + H2O -> Glycolate + Phosphate | cytosol | 3.1.3.18 | bme:BMEII0327 or roo:G5S37_20100 or cfd:CFNIH1_04595 | -
Glyoxylate Reductase (Nadp+) | NADP + Glycolate <-> NADPH + Glyoxalate + H+ | cytosol | 1.1.1.26, 1.1.1.79 | cfd:CFNIH1_05395 or cie:AN232_20495 | -
ICL | D-threo-Isocitric acid <-> Succinate + Glyoxalate | cytosol | 4.1.3.1 | cfd:CFNIH1_07670 | -
2-Keto-4-Hydroxyglutaric Aldolase | 4-Hydroxy-2-oxoglutarate <-> Pyruvate + Glyoxalate | cytosol | 4.1.3.16, 4.1.3.42 | cfd:CFNIH1_20405 | -
(S)-2-Hydroxy-Acid Oxidase | O2 + Glycolate -> H2O2 + Glyoxalate | cytosol | 1.1.3.15 | tmai:FVE67_06910 or sus:Acid_0452 or nmk:CHR53_14185 | -
(R,R)-Tartrate Hydro-Lyase (Oxaloacetate-Forming) | Tartrate -> H2O + Oxaloacetate | cytosol | 4.2.1.32 | cie:AN232_08015 or cfd:CFNIH1_02510 | -
Formyltetrahydrofolate Hydrolase | H2O + 10-Formyltetrahydrofolate <-> Formate + H+ + Tetrahydrofolate | cytosol | 3.5.1.10 | cfd:CFNIH1_19410 | -
Nad+ Oxidoreductase | NAD + Formate -> NADH + CO2 | cytosol | 1.17.1.9, 1.2.1.2 | cfd:CFNIH1_07025 or atu:Atu1548 or afw:Anae109_1800 or smar:SM39_4403 or cfd:CFNIH1_07030 or klw:DA718_29075 or aba:Acid345_0455 or cfd:CFNIH1_07020 or magx:XM1_3490 or pfq:QQ39_17330 or tgy:X802_03670 or llp:GH975_07620 or jaj:EKL02_10230 or tos:Theos_1375 or palk:PSAKL28_29590 or haa:A5892_09825 | -
Aminomethyltransferase | NAD + Glycine + Tetrahydrofolate <-> 5-10-Methylenetetrahydrofolate + NADH + CO2 + NH3 | cytosol | 1.4.4.2, 1.8.1.4, 2.1.2.10 | cfd:CFNIH1_10285 or pgm:PGRAT_22890 or cfd:CFNIH1_01510 or cie:AN232_08830 or mym:A176_000558 or cie:AN232_08820 | -
tartrate dehydrogenase | NAD + Tartrate <-> Oxaloglycolate + NADH + H+ | cytosol | 1.1.1.93 | cie:AN232_16320 | -
meso-Tartaric acid:NAD+ oxidoreductase | meso-Tartrate + NAD <-> NADH + H+ + Oxaloglycolate | cytosol | 1.1.1.93 | cie:AN232_16320 | -
1,2-Ethanediol:Nad+ Oxidoreductase | 1,2-Ethanediol + NAD <-> NADH + H+ + Glycolaldehyde | cytosol | 1.1.1.77 | cfd:CFNIH1_00935 | -
Glycolaldehyde Dehydrogenase | H2O + NAD + Glycolaldehyde -> NADH + 2 H+ + Glycolate | cytosol | 1.2.1.21 | cfd:CFNIH1_18360 | -
(3R)-3-Hydroxybutanoyl-CoA hydro-lyase | (R)-3-Hydroxybutanoyl-CoA <-> H2O + Crotonyl-CoA | cytosol | 4.2.1.55 | cie:AN232_13780 | -

Genes: cfd:CFNIH1_07025, atu:Atu1548, afw:Anae109_1800, smar:SM39_4403, cfd:CFNIH1_07030, klw:DA718_29075, aba:Acid345_0455, cfd:CFNIH1_07020, magx:XM1_3490, pfq:QQ39_17330, tgy:X802_03670, llp:GH975_07620, jaj:EKL02_10230, tos:Theos_1375, palk:PSAKL28_29590, haa:A5892_09825, cfd:CFNIH1_10285, pgm:PGRAT_22890, cfd:CFNIH1_01510, cie:AN232_08830, mym:A176_000558, cie:AN232_08820, cfd:CFNIH1_16560, cfd:CFNIH1_02855, cfd:CFNIH1_12690, bme:BMEII0327, roo:G5S37_20100, cfd:CFNIH1_04595, cie:AN232_08015, cfd:CFNIH1_02510, cfd:CFNIH1_19410, cie:AN232_16320, cfd:CFNIH1_18360, cfd:CFNIH1_05395, cie:AN232_20495, cfd:CFNIH1_00935, cie:AN232_23750, tmai:FVE67_06910, sus:Acid_0452, nmk:CHR53_14185, cfd:CFNIH1_07670, cie:AN232_13780, myn:MyAD_09055, cie:AN232_23745, cfd:CFNIH1_20405